MapMan bin: Photosynthesis > photophosphorylation > photosystem II > photosynthetic acclimation > non-photochemical quenching (NPQ) > qH-type antenna quenching > NPQ-regulatory protein (ROQH1)
Species: Spirodela polyrhiza
Database: MapMan bin assignment (PLAZA 5.0)
Identifier: 1.1.1.5.3.2.3
Parent bin: Photosynthesis > photophosphorylation > photosystem II > photosynthetic acclimation > non-photochemical quenching (NPQ) > qH-type antenna quenching

Genes assigned to this bin (1):
- Spipo3G0052800
